pyrimidine deoxyribonucleotides dephosphorylation

Organism: Oryza meridionalis
Source: OmeridionalisCyc enzyme list, placed on PMN pathways by enzyme name (computationally predicted pathway/genome database)

Reactions in order:
1. 5-hydroxy-CTP + H2O => 5-hydroxy-CMP + diphosphate + H+ (EC 3.6.1; RXN-14188)
   no enzyme is linked to this step in the database
2. dUTP + H2O => H+ + dUMP + diphosphate (EC 3.6.1.23, 3.6.1.9; DUTP-PYROP-RXN)
   no enzyme is linked to this step in the database
3. dCTP + H2O => H+ + dCMP + diphosphate (EC 3.6.1.9, 3.6.1.12, 3.6.1.65; DCTP-PYROPHOSPHATASE-RXN)
   enzyme: dCTP pyrophosphohydrolase, encoded by OMERI11G14580, OMERI02G16500, OMERI01G38850

Genes (3): OMERI11G14580, OMERI02G16500, OMERI01G38850

Identifier: PWY-7206
Pathway class: Metabolic Clusters; Pyrimidine Deoxyribonucleoside Degradation
Evidence in the reference record: experimental
